GAS8
Organism: Homo sapiens
Evidence: text mining, prediction, high-throughput screens or automatic expansion of pathway diagrams; not curated as such by hand
Identifier: O95995
Protein name: Dynein regulatory complex subunit 4

Text-mined or predicted regulation:
1. Transcription factors without a cited paper, each regulates transcription of GAS8: BRCA1, E2F6, ZEB1 [ENCODE-proximal]; CEBPA, E2F4, EGR1, ESR1, ETS1, FOXA1, HNF4A, MITF, STAT1, TFAP2C [PAZAR, DoRothEA confidence D]; CTCF [HOCOMOCO, JASPAR, PAZAR, DoRothEA confidence C]; THAP1 [ReMap, DoRothEA confidence D]; ZBTB33 [ENCODE-proximal, HOCOMOCO, ReMap, DoRothEA confidence C]